Organism: Cyanidioschyzon merolae
Source: MapMan bin assignment (Mercator4 X4, Ensembl Plants 39)

Genes assigned to this bin (1):
- rpl2 (50S ribosomal protein L2)

MapMan bin: Protein biosynthesis > organelle translation machineries > plastidial ribosome > large subunit proteome > psRPL2 component
Identifier: 17.6.2.1.2
Parent bin: Protein biosynthesis > organelle translation machineries > plastidial ribosome > large subunit proteome
